Organism: Vulcanisaeta distributa DSM 14429, genome GCF_000148385.1 (Crenarchaeota); 3 of 5 orthologous groups of one pathway present.

- XapA, Purine nucleoside phosphorylase (COG0005; EC 2.4.2.1): VDIS_RS03165 (WP_013335768.1, 285 aa)
- Apt, Adenine/guanine phosphoribosyltransferases (COG0503; EC 2.4.2.7): VDIS_RS03315 (WP_013335796.1, 214 aa), VDIS_RS09635 (WP_013337053.1, 246 aa)
- Hpt1, Hypoxanthine phosphoribosyltransferase (COG2236; EC  2.4.2.8;EC 2.4.2.22): VDIS_RS02995 (WP_013335735.1, 187 aa), VDIS_RS03975 (WP_013335921.1, 180 aa), VDIS_RS09115 (WP_013336947.1, 231 aa)
Not found in this genome: DeoD (COG0813), HptA (COG0634)

Pathway or system: Purine salvage.
